MapMan bin: Secondary metabolism > terpenoids > methylerythritol phosphate (MEP) pathway > 1-deoxy-d-xylulose 5-phosphate import
Species: Brassica napus
Database: MapMan bin assignment (PLAZA 5.0)
Identifier: 9.1.2.1
Parent bin: Secondary metabolism > terpenoids > methylerythritol phosphate (MEP) pathway
Child terms with annotated genes: Secondary metabolism > terpenoids > methylerythritol phosphate (MEP) pathway > 1-deoxy-d-xylulose 5-phosphate import > D-xylulose kinase (2); Secondary metabolism > terpenoids > methylerythritol phosphate (MEP) pathway > 1-deoxy-d-xylulose 5-phosphate import > D-xylulose 5-phosphate transporter (2)

Secondary metabolism > terpenoids > methylerythritol phosphate (MEP) pathway > 1-deoxy-d-xylulose 5-phosphate import > D-xylulose kinase (2):
- C03p71250
- A06p20550

Secondary metabolism > terpenoids > methylerythritol phosphate (MEP) pathway > 1-deoxy-d-xylulose 5-phosphate import > D-xylulose 5-phosphate transporter (2):
- C09p59540
- A10p21780
